A KEGG organism pathway
Organism: Erwinia tasmaniensis (Prokaryotes > Bacteria > Enterobacteria > Erwinia)
Projected from a reference pathway through KEGG orthologs, so not all of it need apply to this organism.

[Reactions]
* 5-Fluoromuconolactone => 2-Maleylacetate. 5-Fluoromuconolactone + H2O <=> 2-Maleylacetate + Hydrofluoric acid (R08120, EC 3.1.1.45). Catalysed by carboxymethylenebutenolidase: ETA_02320.
* 4-Fluoromuconolactone => 2-Maleylacetate. 4-Fluoromuconolactone + H2O <=> 2-Maleylacetate + Hydrofluoric acid (R08121, EC 3.1.1.45). Catalysed by carboxymethylenebutenolidase: ETA_02320.

This pathway is Fluorobenzoate degradation - Erwinia tasmaniensis.
KEGG pathway eta00364
Class: Metabolism > Xenobiotics biodegradation and metabolism
